477955 targets
Arabidopsis lyrata, PlantRegMap

Method: promoter scan with the factor's binding motif, no further support

Genes with the motif in their promoter (441):
915427 947855 479007 488362 923642 495258 948446 315184 342596 927299 943421 355852 924290 947406 930707 922578 940071 491242 948445 486759 490073 492235 937568 492774 900293
946737 929405 490287 911407 317476 927724 479308 492760 473458 929180 930906 493628 311505 475791 914199 905090 496548 912575 935176 491529 484430 951336 894450 489200 887401
484096 952584 931389 495141 949672 477231 484429 905736 494959 482159 490685 909563 894836 947203 492204 356177 486937 485696 481983 890727 944084 913114 484550 476539 939890
913041 478398 901619 922269 482171 323720 938858 486615 929807 355810 932662 480587 473910 473111 893739 950185 479927 479084 487641 936862 896879 492625 345035 322448 947222
908208 911666 479638 487710 919109 920487 894049 490527 476650 331566 332328 484645 495010 912586 493317 949061 896277 931437 931248 312655 358995 894641 320838 481948 920749
951540 895873 351250 480731 331709 930475 480608 319208 941753 932896 895325 488220 320761 493511 938605 931218 930709 926062 492418 481886 896873 905088 488333 943560 345785
482988 496668 470412 324326 480565 926306 948371 492886 494489 486294 907974 479607 495905 493139 312568 922192 938226 324794 929548 921548 908032 491462 915377 470358 485801
937809 345626 923526 496476 492887 484431 333357 324018 952134 936491 487803 937857 951539 481881 493004 938283 929891 478332 344116 494155 488521 925631 912397 929279 479869
904771 317800 891086 341299 490661 477878 340534 932427 923351 491952 937141 479362 931291 924478 495230 933672 951957 480534 322150 911486 497292 948730 951731 311603 939294
479890 330732 327685 336805 952321 491912 333289 336756 475126 481467 487334 940347 474857 482042 918055 924663 938099 942918 478722 478336 485225 898002 471024 326991 925001
489514 481582 487645 487887 491517 486242 932564 937458 939738 479513 926492 475851 495765 470978 493859 475448 895170 931870 487674 930498 476813 923125 488903 927139 319438
479102 471025 905515 485933 905297 938905 899744 892225 495330 948047 910877 497429 919721 482420 478723 489600 475779 913035 930926 934715 480601 935980 492980 929377 316754
928862 890923 487993 494218 947758 943715 488222 357174 477783 493053 898237 916050 358554 336962 473621 496679 913877 922465 485693 476379 489709 943146 948514 479291 941270
495609 331131 333222 475816 930725 931856 480515 930250 486333 494596 479641 497390 312744 489738 350090 909638 487617 906782 925855 932431 913460 889875 949141 471063 933776
495124 936462 344113 907080 476900 356466 474398 941201 476164 919852 477315 933679 937320 485932 917379 489837 934354 492352 488997 483287 947963 476631 482294 323341 344958
950573 480017 483266 315177 930905 931409 493972 894794 492970 352174 888858 486454 476228 344663 897921 907155 330218 914306 942084 495954 475455 356158 481277 331055 479958
472739 910977 470286 335636 472551 482953 475070 930874 352015 480424 948961 919136 903386 898127 354010 890702 470202 497523 912232 926181 891461 474111 353398 478140 470736
902409 903959 914183 923455 901208 919135 922275 887942 942904 918705 944709 494331 948377 478471 492913 919346
